Organism: Daucus carota
Source: MapMan bin assignment (PLAZA 5.0)

Genes assigned to this bin (1):
- DCAR_028376

MapMan bin: RNA processing > RNA surveillance > mRNA deadenylation-dependent decay > XRN4-exoribonuclease cofactor (LARP1)
Identifier: 16.4.2.4
Parent bin: RNA processing > RNA surveillance > mRNA deadenylation-dependent decay
